# Cell cycle organisation > organellar DNA replication > DNA recombination > recombination mediator (RAD52)

Organism: Marchantia polymorpha
Source: MapMan bin assignment (PLAZA 5.0)

Genes assigned to this bin (1):
- Mapoly0077s0052

Identifier: 13.5.7.2
Parent bin: Cell cycle organisation > organellar DNA replication > DNA recombination
